Streptomycin biosynthesis in unclassified Clostridiales 2 (metagenomic species pangenome msp_1858)
Subsystem of Gut microbiome atlas model msp_1858, a genome-scale metabolic model of unclassified Clostridiales 2 (metagenomic species pangenome msp_1858). It holds 3 reactions.
The model file names no subsystems; reactions are grouped by the subsystem or pathway that their identifiers have in BiGG, VMH, KEGG or MetaCyc, so a group may be only a fragment of its pathway.

1. ATP:D-glucose 6-phosphotransferase, EC 2.7.1.1, 2.7.1.2
   ATP + D-Glucose → ADP + D-glucose-6-phosphate  (cytosol)

2. 1D-myo-Inositol 3-phosphate phosphahydrolase, EC 3.1.3.25
   H2O + Inositol 3-phosphate → Phosphate + H+ + L-Inositol  (cytosol)

3. dTDP-6-deoxy-L-mannose:NADP+ 4-oxidoreductase, EC 1.1.1.133
   NADPH + H+ + dTDP-4-oxo-L-rhamnose → NADP + dTDP-rhamnose  (cytosol)